N(7)-methylguanine-tRNA biosynthesis in Roseovarius nubinhibens ISM

Class: tRNA modification. Proteins placed by automatic annotation (unreviewed entries).

Member: tRNA (guanine(46)-N(7))-methyltransferase (EC 2.1.1.33). Genes: trmB (ISM_00715, A3SHD5)
  guanosine(46) in tRNA + S-adenosyl-L-methionine = N(7)-methylguanosine(46) in tRNA + S-adenosyl-L-homocysteine [RHEA:42708]
